Clusters of the STRING functional association network
Organism: Calidris pugnax

Signaling by BMP, and Positive regulation of pathway-restricted SMAD protein phosphorylation: TGFB3 (Transforming growth factor beta 3); ACVR1 (Activin A receptor type 1); ACVR1C (Activin A receptor type 1C); BMP6 (Bone morphogenetic protein 6); ENSCPUP00000003097 (annotation not available); SMAD5 (SMAD family member 5); GDF5 (Growth differentiation factor 5); ACVRL1 (Activin A receptor like type 1); ACVR1B (Activin A receptor type 1B); TGFBR1 (Transforming growth factor beta receptor 1); SKI (SKI proto-oncogene); SMAD6 (SMAD family member 6); SMAD3 (SMAD family member 3); BMPR2 (Bone morphogenetic protein receptor type 2); ACVR2A (Activin A receptor type 2A); GDF2 (Growth differentiation factor 2); SKIL (SKI like proto-oncogene); SMURF1 (SMAD specific E3 ubiquitin protein ligase 1); TGFBR2 (Transforming growth factor beta receptor 2); SMAD4 (SMAD family member 4); BMPR1A (Bone morphogenetic protein receptor type 1A); SMAD7 (SMAD family member 7); SMAD2 (SMAD family member 2); ENG (Endoglin); ZFYVE9 (Zinc finger FYVE-type containing 9); SMAD1 (SMAD family member 1); MSTN (Myostatin); SMAD9 (SMAD family member 9); GDF1 (Growth differentiation factor 1); LOC106886238 (TGF-beta receptor type-2-like); BMPR1B (Bone morphogenetic protein receptor type 1B); LOC106899403 (Mothers against decapentaplegic homolog 6-like); TGFB2 (Transforming growth factor beta 2); BMP4 (Bone morphogenetic protein 4); SMURF2 (SMAD specific E3 ubiquitin protein ligase 2); ACVR2B (Activin A receptor type 2B)
Signaling by BMP, and Signaling by Activin: ACVR1 (Activin A receptor type 1); ACVR1C (Activin A receptor type 1C); BMP6 (Bone morphogenetic protein 6); ENSCPUP00000003097 (annotation not available); SMAD5 (SMAD family member 5); GDF5 (Growth differentiation factor 5); ACVRL1 (Activin A receptor like type 1); ACVR1B (Activin A receptor type 1B); SKI (SKI proto-oncogene); SMAD6 (SMAD family member 6); SMAD3 (SMAD family member 3); BMPR2 (Bone morphogenetic protein receptor type 2); ACVR2A (Activin A receptor type 2A); GDF2 (Growth differentiation factor 2); SKIL (SKI like proto-oncogene); SMURF1 (SMAD specific E3 ubiquitin protein ligase 1); SMAD4 (SMAD family member 4); BMPR1A (Bone morphogenetic protein receptor type 1A); SMAD7 (SMAD family member 7); SMAD2 (SMAD family member 2); ZFYVE9 (Zinc finger FYVE-type containing 9); SMAD1 (SMAD family member 1); MSTN (Myostatin); SMAD9 (SMAD family member 9); GDF1 (Growth differentiation factor 1); BMPR1B (Bone morphogenetic protein receptor type 1B); LOC106899403 (Mothers against decapentaplegic homolog 6-like); BMP4 (Bone morphogenetic protein 4); SMURF2 (SMAD specific E3 ubiquitin protein ligase 2); ACVR2B (Activin A receptor type 2B)
Transmembrane receptor protein serine/threonine kinase activity, and TGF-beta propeptide: ACVR1 (Activin A receptor type 1); ACVR1C (Activin A receptor type 1C); BMP6 (Bone morphogenetic protein 6); GDF5 (Growth differentiation factor 5); ACVRL1 (Activin A receptor like type 1); ACVR1B (Activin A receptor type 1B); BMPR2 (Bone morphogenetic protein receptor type 2); ACVR2A (Activin A receptor type 2A); GDF2 (Growth differentiation factor 2); BMPR1A (Bone morphogenetic protein receptor type 1A); MSTN (Myostatin); GDF1 (Growth differentiation factor 1); BMPR1B (Bone morphogenetic protein receptor type 1B); BMP4 (Bone morphogenetic protein 4); ACVR2B (Activin A receptor type 2B)
BMP receptor activity, and Septum primum development: ACVR1 (Activin A receptor type 1); BMP6 (Bone morphogenetic protein 6); BMPR2 (Bone morphogenetic protein receptor type 2); BMPR1A (Bone morphogenetic protein receptor type 1A); BMP4 (Bone morphogenetic protein 4)
Activin receptor complex: ACVR1C (Activin A receptor type 1C); ACVR1B (Activin A receptor type 1B); ACVR2A (Activin A receptor type 2A); MSTN (Myostatin); ACVR2B (Activin A receptor type 2B)
Heteromeric SMAD protein complex, and c-SKI Smad4 binding domain: SMAD5 (SMAD family member 5); SKI (SKI proto-oncogene); SMAD6 (SMAD family member 6); SKIL (SKI like proto-oncogene); SMURF1 (SMAD specific E3 ubiquitin protein ligase 1); SMAD4 (SMAD family member 4); SMAD7 (SMAD family member 7); SMAD2 (SMAD family member 2); SMAD1 (SMAD family member 1); SMAD9 (SMAD family member 9); LOC106899403 (Mothers against decapentaplegic homolog 6-like); SMURF2 (SMAD specific E3 ubiquitin protein ligase 2)
Ubiquitin-dependent SMAD protein catabolic process, and Domain B in dwarfin family proteins: SMAD6 (SMAD family member 6); SMURF1 (SMAD specific E3 ubiquitin protein ligase 1); SMAD7 (SMAD family member 7); LOC106899403 (Mothers against decapentaplegic homolog 6-like); SMURF2 (SMAD specific E3 ubiquitin protein ligase 2)
Type III transforming growth factor beta receptor binding, and Epicardium morphogenesis: TGFB3 (Transforming growth factor beta 3); TGFBR1 (Transforming growth factor beta receptor 1); TGFBR2 (Transforming growth factor beta receptor 2); LOC106886238 (TGF-beta receptor type-2-like); TGFB2 (Transforming growth factor beta 2)
TNFR1-induced NFkappaB signaling pathway: BIRC2 (Baculoviral IAP repeat containing 2); RIPK1 (Receptor interacting serine/threonine kinase 1); TNFRSF1A (TNF receptor superfamily member 1A); TRAF2 (TNF receptor associated factor 2); TRADD (TNFRSF1A associated via death domain)
Morphogenesis of an epithelial fold, and Sequestering of BMP from receptor via BMP binding: LOC106900164 (Bone morphogenetic protein 2-like); NOG (Noggin); GREM1 (Gremlin 1, DAN family BMP antagonist); GREM2 (Gremlin 2, DAN family BMP antagonist); GDF7 (Growth differentiation factor 7); BMP7 (Bone morphogenetic protein 7); CHRD (Chordin); BMP5 (Bone morphogenetic protein 5); BMP2 (Bone morphogenetic protein 2); ISM2 (Isthmin 2)
Sequestering of BMP from receptor via BMP binding, and Morphogenesis of an epithelial fold: GREM1 (Gremlin 1, DAN family BMP antagonist); GREM2 (Gremlin 2, DAN family BMP antagonist); GDF7 (Growth differentiation factor 7); BMP7 (Bone morphogenetic protein 7); BMP5 (Bone morphogenetic protein 5)
Mixed, incl. Negative regulation of cytokine activity, and Adhesion-associated domain present in MUC4 and other proteins: LOC106900164 (Bone morphogenetic protein 2-like); NOG (Noggin); CHRD (Chordin); BMP2 (Bone morphogenetic protein 2); ISM2 (Isthmin 2)
Antagonism of Activin by Follistatin: INHBA (Inhibin subunit beta A); FSTL3 (Follistatin like 3); INHBC (Inhibin subunit beta C); FST (Follistatin); INHBB (Inhibin subunit beta B)
Mixed, incl. Oocyte growth, and Regulation of establishment of bipolar cell polarity: ENSCPUP00000000025 (annotation not available); ENSCPUP00000002494 (annotation not available); GDF9 (Growth differentiation factor 9); AMH (anti-Mullerian hormone); BMP15 (Bone morphogenetic protein 15)
Attachment of GPI anchor to uPAR, and Regulation of integrin biosynthetic process: BMP3 (Bone morphogenetic protein 3); ENSCPUP00000008188 (annotation not available); MSANTD3 (Myb/SANT DNA binding domain containing 3); TMEFF2 (Transmembrane protein with EGF like and two follistatin like domains 2); GDF10 (Growth differentiation factor 10)
Mixed, incl. RUNX3 regulates CDKN1A transcription, and Termination of translesion DNA synthesis: TMEM248 (Transmembrane protein 248); RNF182 (Ring finger protein 182); PCDH19 (Protocadherin 19); ZFHX4 (Zinc finger homeobox 4); USP31 (Ubiquitin specific peptidase 31)
Mixed, incl. Hippo signaling, and Ligand-gated sodium channel activity: MOB1B (MOB kinase activator 1B); YAP1 (Yes associated protein 1); AMOTL1 (Angiomotin like 1); ENSCPUP00000002737 (annotation not available); ASIC4 (Acid sensing ion channel subunit family member 4); STK3 (Serine/threonine kinase 3); AMOT (Angiomotin); STK32B (Serine/threonine kinase 32B); NF2 (Neurofibromin 2); ITCH (Itchy E3 ubiquitin protein ligase); LOC106894473 (Merlin-like); MOB1A (MOB kinase activator 1A); ASIC1 (Acid sensing ion channel subunit 1); VGLL4 (Vestigial like family member 4); TEAD1 (TEA domain transcription factor 1); SCNN1A (Sodium channel epithelial 1 alpha subunit); VGLL1 (Vestigial like family member 1); ENSCPUP00000010092 (annotation not available); TEAD4 (TEA domain transcription factor 4); WWC1 (WW and C2 domain containing 1); LOC106899836 (E3 ubiquitin-protein ligase HUWE1-like); NUMB (NUMB endocytic adaptor protein); TSC22D3-2 (TSC22 domain family member 3); TSC22D3 (TSC22 domain family member 3); HECW2 (HECT, C2 and WW domain containing E3 ubiquitin protein ligase 2); ASIC5 (Acid sensing ion channel subunit family member 5); STK4 (Serine/threonine kinase 4); CENPT (Centromere protein T); WWP2 (WW domain containing E3 ubiquitin protein ligase 2); PATJ (PATJ crumbs cell polarity complex component); FRMD1 (FERM domain containing 1); SCNN1D (Sodium channel epithelial 1 delta subunit); TSC22D1 (TSC22 domain family member 1); ENSCPUP00000018724 (annotation not available); NEDD4L (NEDD4 like E3 ubiquitin protein ligase); AMOTL2 (Angiomotin like 2); FRMD4A (FERM domain containing 4A); LATS1 (Large tumor suppressor kinase 1); FAM117A (Family with sequence similarity 117 member A); ENSCPUP00000020867 (annotation not available); ASIC2 (Acid sensing ion channel subunit 2); LATS2 (Large tumor suppressor kinase 2); NRBP2 (Nuclear receptor binding protein 2); C5orf22 (Chromosome unknown open reading frame, human C5orf22); WWP1 (WW domain containing E3 ubiquitin protein ligase 1); STOM (Stomatin); NEDD4 (NEDD4 E3 ubiquitin protein ligase); SCNN1B (Sodium channel epithelial 1 beta subunit); SCNN1G (Sodium channel epithelial 1 gamma subunit); TSC22D2 (TSC22 domain family member 2); WWTR1 (WW domain containing transcription regulator 1); TMEM177 (Transmembrane protein 177); NRBP1 (Nuclear receptor binding protein 1); TEAD3 (TEA domain transcription factor 3); SAV1 (Salvador family WW domain containing protein 1); FRMD6 (FERM domain containing 6); PLEKHA5 (Pleckstrin homology domain containing A5); HECW1 (HECT, C2 and WW domain containing E3 ubiquitin protein ligase 1)
Mixed, incl. Amiloride-sensitive sodium channel, and Domain Homologous to E6-AP Carboxyl Terminus with: ENSCPUP00000002737 (annotation not available); ASIC4 (Acid sensing ion channel subunit family member 4); STK32B (Serine/threonine kinase 32B); ITCH (Itchy E3 ubiquitin protein ligase); ASIC1 (Acid sensing ion channel subunit 1); SCNN1A (Sodium channel epithelial 1 alpha subunit); ENSCPUP00000010092 (annotation not available); LOC106899836 (E3 ubiquitin-protein ligase HUWE1-like); NUMB (NUMB endocytic adaptor protein); TSC22D3-2 (TSC22 domain family member 3); TSC22D3 (TSC22 domain family member 3); HECW2 (HECT, C2 and WW domain containing E3 ubiquitin protein ligase 2); ASIC5 (Acid sensing ion channel subunit family member 5); WWP2 (WW domain containing E3 ubiquitin protein ligase 2); SCNN1D (Sodium channel epithelial 1 delta subunit); TSC22D1 (TSC22 domain family member 1); ENSCPUP00000018724 (annotation not available); NEDD4L (NEDD4 like E3 ubiquitin protein ligase); FAM117A (Family with sequence similarity 117 member A); ENSCPUP00000020867 (annotation not available); ASIC2 (Acid sensing ion channel subunit 2); NRBP2 (Nuclear receptor binding protein 2); WWP1 (WW domain containing E3 ubiquitin protein ligase 1); STOM (Stomatin); NEDD4 (NEDD4 E3 ubiquitin protein ligase); SCNN1B (Sodium channel epithelial 1 beta subunit); SCNN1G (Sodium channel epithelial 1 gamma subunit); TSC22D2 (TSC22 domain family member 2); NRBP1 (Nuclear receptor binding protein 1); HECW1 (HECT, C2 and WW domain containing E3 ubiquitin protein ligase 1)
Amiloride-sensitive sodium channel, and Negative regulation of sodium ion transmembrane transporter activity: ENSCPUP00000002737 (annotation not available); ASIC4 (Acid sensing ion channel subunit family member 4); ITCH (Itchy E3 ubiquitin protein ligase); ASIC1 (Acid sensing ion channel subunit 1); SCNN1A (Sodium channel epithelial 1 alpha subunit); ENSCPUP00000010092 (annotation not available); LOC106899836 (E3 ubiquitin-protein ligase HUWE1-like); NUMB (NUMB endocytic adaptor protein); HECW2 (HECT, C2 and WW domain containing E3 ubiquitin protein ligase 2); WWP2 (WW domain containing E3 ubiquitin protein ligase 2); SCNN1D (Sodium channel epithelial 1 delta subunit); NEDD4L (NEDD4 like E3 ubiquitin protein ligase); ENSCPUP00000020867 (annotation not available); ASIC2 (Acid sensing ion channel subunit 2); WWP1 (WW domain containing E3 ubiquitin protein ligase 1); STOM (Stomatin); NEDD4 (NEDD4 E3 ubiquitin protein ligase); SCNN1B (Sodium channel epithelial 1 beta subunit); SCNN1G (Sodium channel epithelial 1 gamma subunit); HECW1 (HECT, C2 and WW domain containing E3 ubiquitin protein ligase 1)
Sensory perception of salty taste, and Downregulation of ERBB4 signaling: ITCH (Itchy E3 ubiquitin protein ligase); SCNN1A (Sodium channel epithelial 1 alpha subunit); LOC106899836 (E3 ubiquitin-protein ligase HUWE1-like); NUMB (NUMB endocytic adaptor protein); WWP2 (WW domain containing E3 ubiquitin protein ligase 2); SCNN1D (Sodium channel epithelial 1 delta subunit); NEDD4L (NEDD4 like E3 ubiquitin protein ligase); WWP1 (WW domain containing E3 ubiquitin protein ligase 1); NEDD4 (NEDD4 E3 ubiquitin protein ligase); SCNN1B (Sodium channel epithelial 1 beta subunit); SCNN1G (Sodium channel epithelial 1 gamma subunit)
Response to amiloride, and Sodium channel inhibitor activity: SCNN1D (Sodium channel epithelial 1 delta subunit); NEDD4L (NEDD4 like E3 ubiquitin protein ligase); NEDD4 (NEDD4 E3 ubiquitin protein ligase); SCNN1B (Sodium channel epithelial 1 beta subunit); SCNN1G (Sodium channel epithelial 1 gamma subunit)
Downregulation of ERBB4 signaling, and Negative regulation of mitochondrial fusion: ITCH (Itchy E3 ubiquitin protein ligase); LOC106899836 (E3 ubiquitin-protein ligase HUWE1-like); NUMB (NUMB endocytic adaptor protein); WWP2 (WW domain containing E3 ubiquitin protein ligase 2); WWP1 (WW domain containing E3 ubiquitin protein ligase 1)
Acid-sensing ion channel activity, and Ligand-gated sodium channel activity: ENSCPUP00000002737 (annotation not available); ASIC4 (Acid sensing ion channel subunit family member 4); ENSCPUP00000010092 (annotation not available); ASIC2 (Acid sensing ion channel subunit 2); STOM (Stomatin)
SMAC (DIABLO) binds to IAPs, and Toll signaling pathway: XIAP (X-linked inhibitor of apoptosis); TRAF3 (TNF receptor associated factor 3); HTRA2 (HtrA serine peptidase 2); CD40 (CD40 molecule); DIABLO (Diablo IAP-binding mitochondrial protein)
TSC-22/dip/bun family, and Negative regulation of macroautophagy: TSC22D3-2 (TSC22 domain family member 3); TSC22D3 (TSC22 domain family member 3); NRBP2 (Nuclear receptor binding protein 2); TSC22D2 (TSC22 domain family member 2); NRBP1 (Nuclear receptor binding protein 1)
Mixed, incl. Hippo signaling, and Establishment of cell polarity involved in ameboidal cell migration: MOB1B (MOB kinase activator 1B); YAP1 (Yes associated protein 1); AMOTL1 (Angiomotin like 1); STK3 (Serine/threonine kinase 3); AMOT (Angiomotin); NF2 (Neurofibromin 2); LOC106894473 (Merlin-like); MOB1A (MOB kinase activator 1A); VGLL4 (Vestigial like family member 4); TEAD1 (TEA domain transcription factor 1); VGLL1 (Vestigial like family member 1); TEAD4 (TEA domain transcription factor 4); WWC1 (WW and C2 domain containing 1); STK4 (Serine/threonine kinase 4); CENPT (Centromere protein T); PATJ (PATJ crumbs cell polarity complex component); FRMD1 (FERM domain containing 1); AMOTL2 (Angiomotin like 2); FRMD4A (FERM domain containing 4A); LATS1 (Large tumor suppressor kinase 1); LATS2 (Large tumor suppressor kinase 2); C5orf22 (Chromosome unknown open reading frame, human C5orf22); WWTR1 (WW domain containing transcription regulator 1); TEAD3 (TEA domain transcription factor 3); SAV1 (Salvador family WW domain containing protein 1); FRMD6 (FERM domain containing 6); PLEKHA5 (Pleckstrin homology domain containing A5)
Hippo signaling, and Establishment of cell polarity involved in ameboidal cell migration: MOB1B (MOB kinase activator 1B); YAP1 (Yes associated protein 1); AMOTL1 (Angiomotin like 1); STK3 (Serine/threonine kinase 3); AMOT (Angiomotin); NF2 (Neurofibromin 2); LOC106894473 (Merlin-like); MOB1A (MOB kinase activator 1A); VGLL4 (Vestigial like family member 4); TEAD1 (TEA domain transcription factor 1); VGLL1 (Vestigial like family member 1); TEAD4 (TEA domain transcription factor 4); STK4 (Serine/threonine kinase 4); CENPT (Centromere protein T); PATJ (PATJ crumbs cell polarity complex component); AMOTL2 (Angiomotin like 2); LATS1 (Large tumor suppressor kinase 1); LATS2 (Large tumor suppressor kinase 2); WWTR1 (WW domain containing transcription regulator 1); TEAD3 (TEA domain transcription factor 3); SAV1 (Salvador family WW domain containing protein 1)
Hippo signaling, and Establishment of cell polarity involved in ameboidal cell migration: MOB1B (MOB kinase activator 1B); AMOTL1 (Angiomotin like 1); STK3 (Serine/threonine kinase 3); AMOT (Angiomotin); NF2 (Neurofibromin 2); LOC106894473 (Merlin-like); MOB1A (MOB kinase activator 1A); TEAD1 (TEA domain transcription factor 1); STK4 (Serine/threonine kinase 4); PATJ (PATJ crumbs cell polarity complex component); AMOTL2 (Angiomotin like 2); LATS1 (Large tumor suppressor kinase 1); LATS2 (Large tumor suppressor kinase 2); WWTR1 (WW domain containing transcription regulator 1); SAV1 (Salvador family WW domain containing protein 1)
Hippo signaling: MOB1B (MOB kinase activator 1B); STK3 (Serine/threonine kinase 3); MOB1A (MOB kinase activator 1A); LATS1 (Large tumor suppressor kinase 1); LATS2 (Large tumor suppressor kinase 2)
Establishment of cell polarity involved in ameboidal cell migration, and Negative regulation of Schwann cell proliferation: AMOTL1 (Angiomotin like 1); AMOT (Angiomotin); NF2 (Neurofibromin 2); LOC106894473 (Merlin-like); PATJ (PATJ crumbs cell polarity complex component); AMOTL2 (Angiomotin like 2)
Short repeats in human TONDU, fly vestigial and other proteins., and RUNX3 regulates YAP1-mediated transcription: YAP1 (Yes associated protein 1); VGLL4 (Vestigial like family member 4); VGLL1 (Vestigial like family member 1); TEAD4 (TEA domain transcription factor 4); CENPT (Centromere protein T); TEAD3 (TEA domain transcription factor 3)
Mixed, incl. Apical constriction, and phosphatidylinositol-5-phosphate binding: WWC1 (WW and C2 domain containing 1); FRMD1 (FERM domain containing 1); FRMD4A (FERM domain containing 4A); C5orf22 (Chromosome unknown open reading frame, human C5orf22); FRMD6 (FERM domain containing 6); PLEKHA5 (Pleckstrin homology domain containing A5)
Mixed, incl. Regulation of FZD by ubiquitination, and Hormone ligand-binding receptors: PJA2 (Praja ring finger ubiquitin ligase 2); TMEM169 (Transmembrane protein 169); FAM174A (Family with sequence similarity 174 member A); RSPO3 (R-spondin 3); GPHB5 (Glycoprotein hormone subunit beta 5); LHCGR (Luteinizing hormone/choriogonadotropin receptor); FSHR (Follicle stimulating hormone receptor); CHGB (Chromogranin B); RNF215 (Ring finger protein 215); RNF130 (Ring finger protein 130); SCG5 (Secretogranin V); LGR5 (Leucine rich repeat containing G protein-coupled receptor 5); ENSCPUP00000007024 (annotation not available); PCSK5 (Proprotein convertase subtilisin/kexin type 5); PCSK1 (Proprotein convertase subtilisin/kexin type 1); ZNRF3 (Zinc and ring finger 3); RSPO4 (R-spondin 4); RSPO2 (R-spondin 2); RNF126 (Ring finger protein 126); STK10 (Serine/threonine kinase 10); NSG2 (Neuronal vesicle trafficking associated 2); RNF115 (Ring finger protein 115); TSHB (Thyroid stimulating hormone subunit beta); RXFP1 (Relaxin family peptide receptor 1); MFHAS1 (Malignant fibrous histiocytoma amplified sequence 1); RNF44 (Ring finger protein 44); CGA (Glycoprotein hormones, alpha polypeptide); FAM187A (Ig-like V-type domain-containing protein FAM187A); DNER (Delta/notch like EGF repeat containing); TTC3 (Tetratricopeptide repeat domain 3); ENSCPUP00000018222 (annotation not available); RNF6 (Ring finger protein 6); SCG2 (Secretogranin II); INSL5 (Insulin like 5); RNF111 (Ring finger protein 111); SCG3 (Secretogranin III); LRTM1 (Leucine rich repeats and transmembrane domains 1); RNF165 (Ring finger protein 165); FSHB (Follicle stimulating hormone subunit beta); PCSK6 (Proprotein convertase subtilisin/kexin type 6); LGR6 (Leucine rich repeat containing G protein-coupled receptor 6); LGR4 (Leucine rich repeat containing G protein-coupled receptor 4); SHB (SH2 domain containing adaptor protein B); RNF38 (Ring finger protein 38); LOC106895671 (Relaxin receptor 1-like); PCSK7 (Proprotein convertase subtilisin/kexin type 7); PCSK2 (Proprotein convertase subtilisin/kexin type 2); RXFP3 (Relaxin family peptide receptor 3); LOC106894905 (Relaxin-3-like); RSPO1 (R-spondin 1); RNF32 (Ring finger protein 32); PTPRN2 (Protein tyrosine phosphatase receptor type N2); TSHR (Thyroid stimulating hormone receptor); KIAA0100 (KIAA0100 ortholog)
Mixed, incl. Regulation of FZD by ubiquitination, and Hormone ligand-binding receptors: PJA2 (Praja ring finger ubiquitin ligase 2); TMEM169 (Transmembrane protein 169); FAM174A (Family with sequence similarity 174 member A); RSPO3 (R-spondin 3); GPHB5 (Glycoprotein hormone subunit beta 5); LHCGR (Luteinizing hormone/choriogonadotropin receptor); FSHR (Follicle stimulating hormone receptor); RNF215 (Ring finger protein 215); RNF130 (Ring finger protein 130); LGR5 (Leucine rich repeat containing G protein-coupled receptor 5); PCSK5 (Proprotein convertase subtilisin/kexin type 5); PCSK1 (Proprotein convertase subtilisin/kexin type 1); ZNRF3 (Zinc and ring finger 3); RSPO4 (R-spondin 4); RSPO2 (R-spondin 2); RNF126 (Ring finger protein 126); RNF115 (Ring finger protein 115); TSHB (Thyroid stimulating hormone subunit beta); RXFP1 (Relaxin family peptide receptor 1); MFHAS1 (Malignant fibrous histiocytoma amplified sequence 1); RNF44 (Ring finger protein 44); CGA (Glycoprotein hormones, alpha polypeptide); FAM187A (Ig-like V-type domain-containing protein FAM187A); TTC3 (Tetratricopeptide repeat domain 3); ENSCPUP00000018222 (annotation not available); RNF6 (Ring finger protein 6); INSL5 (Insulin like 5); LRTM1 (Leucine rich repeats and transmembrane domains 1); RNF165 (Ring finger protein 165); FSHB (Follicle stimulating hormone subunit beta); PCSK6 (Proprotein convertase subtilisin/kexin type 6); LGR6 (Leucine rich repeat containing G protein-coupled receptor 6); LGR4 (Leucine rich repeat containing G protein-coupled receptor 4); SHB (SH2 domain containing adaptor protein B); RNF38 (Ring finger protein 38); LOC106895671 (Relaxin receptor 1-like); PCSK7 (Proprotein convertase subtilisin/kexin type 7); RXFP3 (Relaxin family peptide receptor 3); LOC106894905 (Relaxin-3-like); RSPO1 (R-spondin 1); RNF32 (Ring finger protein 32); TSHR (Thyroid stimulating hormone receptor); KIAA0100 (KIAA0100 ortholog)
Mixed, incl. Regulation of FZD by ubiquitination, and Hormone ligand-binding receptors: RSPO3 (R-spondin 3); GPHB5 (Glycoprotein hormone subunit beta 5); LHCGR (Luteinizing hormone/choriogonadotropin receptor); FSHR (Follicle stimulating hormone receptor); RNF215 (Ring finger protein 215); RNF130 (Ring finger protein 130); LGR5 (Leucine rich repeat containing G protein-coupled receptor 5); PCSK5 (Proprotein convertase subtilisin/kexin type 5); PCSK1 (Proprotein convertase subtilisin/kexin type 1); ZNRF3 (Zinc and ring finger 3); RSPO4 (R-spondin 4); RSPO2 (R-spondin 2); RNF126 (Ring finger protein 126); RNF115 (Ring finger protein 115); TSHB (Thyroid stimulating hormone subunit beta); RXFP1 (Relaxin family peptide receptor 1); CGA (Glycoprotein hormones, alpha polypeptide); FAM187A (Ig-like V-type domain-containing protein FAM187A); TTC3 (Tetratricopeptide repeat domain 3); ENSCPUP00000018222 (annotation not available); RNF6 (Ring finger protein 6); INSL5 (Insulin like 5); LRTM1 (Leucine rich repeats and transmembrane domains 1); RNF165 (Ring finger protein 165); FSHB (Follicle stimulating hormone subunit beta); PCSK6 (Proprotein convertase subtilisin/kexin type 6); LGR6 (Leucine rich repeat containing G protein-coupled receptor 6); LGR4 (Leucine rich repeat containing G protein-coupled receptor 4); LOC106895671 (Relaxin receptor 1-like); PCSK7 (Proprotein convertase subtilisin/kexin type 7); RXFP3 (Relaxin family peptide receptor 3); LOC106894905 (Relaxin-3-like); RSPO1 (R-spondin 1); TSHR (Thyroid stimulating hormone receptor)
